# Purine metabolism - Pseudolactococcus paracarnosus
KEGG pathway lpaa00230
Organism: Pseudolactococcus paracarnosus (Prokaryotes > Bacteria > Bacilli > Pseudolactococcus)
Genes are placed on KEGG's reference pathway by orthology. The organism may not use every step.
Class: Metabolism > Nucleotide metabolism

[De novo purine biosynthesis, PRPP + glutamine => IMP (module M00048, complete in this genome)]
1. 5-Phospho-alpha-D-ribose 1-diphosphate + L-Glutamine => 5-Phosphoribosylamine. 5-Phosphoribosylamine + Diphosphate + L-Glutamate <=> L-Glutamine + 5-Phospho-alpha-D-ribose 1-diphosphate + H2O (R01072, EC 2.4.2.14). Catalysed by amidophosphoribosyltransferase: BHS01_03680.
2. 5-Phosphoribosylamine => 5'-Phosphoribosylglycinamide. ATP + 5-Phosphoribosylamine + Glycine <=> ADP + Orthophosphate + 5'-Phosphoribosylglycinamide (R04144, EC 6.3.4.13). Catalysed by phosphoribosylamine---glycine ligase: BHS01_03935.
3. 5'-Phosphoribosylglycinamide => 5'-Phosphoribosyl-N-formylglycinamide. 10-Formyltetrahydrofolate + 5'-Phosphoribosylglycinamide <=> Tetrahydrofolate + 5'-Phosphoribosyl-N-formylglycinamide (R04325, EC 2.1.2.2). Catalysed by phosphoribosylglycinamide formyltransferase 1: BHS01_06045.
4. 5'-Phosphoribosyl-N-formylglycinamide => 2-(Formamido)-N1-(5'-phosphoribosyl)acetamidine. ATP + 5'-Phosphoribosyl-N-formylglycinamide + L-Glutamine + H2O <=> ADP + Orthophosphate + 2-(Formamido)-N1-(5'-phosphoribosyl)acetamidine + L-Glutamate (R04463, EC 6.3.5.3). Catalysed by phosphoribosylformylglycinamidine synthase: BHS01_06260.
5. 2-(Formamido)-N1-(5'-phosphoribosyl)acetamidine => Aminoimidazole ribotide. ATP + 2-(Formamido)-N1-(5'-phosphoribosyl)acetamidine <=> ADP + Orthophosphate + Aminoimidazole ribotide (R04208, EC 6.3.3.1). Catalysed by phosphoribosylformylglycinamidine cyclo-ligase: BHS01_06050.
6. Aminoimidazole ribotide => 5-Carboxyamino-1-(5-phospho-D-ribosyl)imidazole. ATP + Aminoimidazole ribotide + HCO3- <=> ADP + Orthophosphate + 5-Carboxyamino-1-(5-phospho-D-ribosyl)imidazole (R07404, EC 6.3.4.18). Catalysed by 5-(carboxyamino)imidazole ribonucleotide synthase: BHS01_03945.
7. 5-Carboxyamino-1-(5-phospho-D-ribosyl)imidazole <=> 1-(5-Phospho-D-ribosyl)-5-amino-4-imidazolecarboxylate (R07405, EC 5.4.99.18). Catalysed by 5-(carboxyamino)imidazole ribonucleotide mutase: BHS01_03940.
8. 1-(5-Phospho-D-ribosyl)-5-amino-4-imidazolecarboxylate <=> 1-(5'-Phosphoribosyl)-5-amino-4-(N-succinocarboxamide)-imidazole. ATP + 1-(5-Phospho-D-ribosyl)-5-amino-4-imidazolecarboxylate + L-Aspartate <=> ADP + Orthophosphate + 1-(5'-Phosphoribosyl)-5-amino-4-(N-succinocarboxamide)-imidazole (R04591, EC 6.3.2.6). Catalysed by phosphoribosylaminoimidazole-succinocarboxamide synthase: BHS01_06265.
9. 1-(5'-Phosphoribosyl)-5-amino-4-(N-succinocarboxamide)-imidazole <=> 1-(5'-Phosphoribosyl)-5-amino-4-imidazolecarboxamide. 1-(5'-Phosphoribosyl)-5-amino-4-(N-succinocarboxamide)-imidazole <=> Fumarate + 1-(5'-Phosphoribosyl)-5-amino-4-imidazolecarboxamide (R04559, EC 4.3.2.2). Catalysed by adenylosuccinate lyase: BHS01_03950.
10. 1-(5'-Phosphoribosyl)-5-amino-4-imidazolecarboxamide => 1-(5'-Phosphoribosyl)-5-formamido-4-imidazolecarboxamide. 10-Formyltetrahydrofolate + 1-(5'-Phosphoribosyl)-5-amino-4-imidazolecarboxamide <=> Tetrahydrofolate + 1-(5'-Phosphoribosyl)-5-formamido-4-imidazolecarboxamide (R04560, EC 2.1.2.3). Catalysed by phosphoribosylaminoimidazolecarboxamide formyltransferase / IMP cyclohydrolase: BHS01_04980.
11. 1-(5'-Phosphoribosyl)-5-formamido-4-imidazolecarboxamide <=> IMP. IMP + H2O <=> 1-(5'-Phosphoribosyl)-5-formamido-4-imidazolecarboxamide (R01127, EC 3.5.4.10). Catalysed by phosphoribosylaminoimidazolecarboxamide formyltransferase / IMP cyclohydrolase: BHS01_04980.

[Guanine ribonucleotide biosynthesis, IMP => GDP,GTP (module M00050, complete in this genome)]
1. IMP => Xanthosine 5'-phosphate. IMP + NAD+ + H2O <=> Xanthosine 5'-phosphate + NADH + H+ (R01130, EC 1.1.1.205). Catalysed by IMP dehydrogenase: BHS01_10470.
2. Xanthosine 5'-phosphate => GMP. ATP + Xanthosine 5'-phosphate + Ammonia <=> AMP + Diphosphate + GMP (R01230, EC 6.3.5.2). Catalysed by GMP synthase (glutamine-hydrolysing): BHS01_04885. Alternatively: ATP + Xanthosine 5'-phosphate + L-Glutamine + H2O <=> AMP + Diphosphate + GMP + L-Glutamate (R01231, EC 6.3.5.2). Catalysed by GMP synthase (glutamine-hydrolysing): BHS01_04885.
3. GMP <=> GDP. ATP + GMP <=> ADP + GDP (R00332, EC 2.7.4.8). Catalysed by guanylate kinase: BHS01_02390.
4. GDP <=> GTP. ATP + GDP <=> ADP + GTP (R00330, EC 2.7.4.6). Catalysed by nucleoside-diphosphate kinase: BHS01_04550.

[Adenine ribonucleotide biosynthesis, IMP => ADP,ATP (module M00049, complete in this genome)]
1. IMP => N6-(1,2-Dicarboxyethyl)-AMP. GTP + IMP + L-Aspartate <=> GDP + Orthophosphate + N6-(1,2-Dicarboxyethyl)-AMP (R01135, EC 6.3.4.4). Catalysed by adenylosuccinate synthase: BHS01_10110.
2. N6-(1,2-Dicarboxyethyl)-AMP => AMP. N6-(1,2-Dicarboxyethyl)-AMP <=> Fumarate + AMP (R01083, EC 4.3.2.2). Catalysed by adenylosuccinate lyase: BHS01_03950.
3. AMP <=> ADP. ATP + AMP <=> 2 ADP (R00127, EC 2.7.4.3). Catalysed by adenylate kinase: BHS01_01245.
4. ADP <=> ATP. ATP + NDP <=> ADP + Nucleoside triphosphate (R00331, EC 2.7.4.6). Catalysed by nucleoside-diphosphate kinase: BHS01_04550.

[Deoxyribonucleotide biosynthesis, ADP/GDP/CDP/UDP => dATP/dGTP/dCTP/dUTP (module M00053, complete in this genome)]
1. ADP => dADP. dADP + Thioredoxin disulfide + H2O <=> Thioredoxin + ADP (R02017, EC 1.17.4.1). Catalysed by ribonucleoside-diphosphate reductase alpha chain: BHS01_05275; ribonucleoside-diphosphate reductase beta chain: BHS01_05270.
2. dADP <=> dATP. ATP + dADP <=> ADP + dATP (R01137, EC 2.7.4.6). Catalysed by nucleoside-diphosphate kinase: BHS01_04550.
3. New starting compound: GDP => dGDP. dGDP + Thioredoxin disulfide + H2O <=> GDP + Thioredoxin (R02019, EC 1.17.4.1). Catalysed by ribonucleoside-diphosphate reductase alpha chain: BHS01_05275; ribonucleoside-diphosphate reductase beta chain: BHS01_05270.
4. dGDP <=> dGTP. ATP + dGDP <=> ADP + dGTP (R01857, EC 2.7.4.6). Catalysed by nucleoside-diphosphate kinase: BHS01_04550.
5. New starting compound: CDP => dCDP. dCDP + Thioredoxin disulfide + H2O <=> Thioredoxin + CDP (R02024, EC 1.17.4.1). Catalysed by ribonucleoside-diphosphate reductase alpha chain: BHS01_05275; ribonucleoside-diphosphate reductase beta chain: BHS01_05270.
6. dCDP => dCTP. ATP + dCDP <=> ADP + dCTP (R02326, EC 2.7.4.6). Catalysed by nucleoside-diphosphate kinase: BHS01_04550.
7. New starting compound: UDP => dUDP. dUDP + Thioredoxin disulfide + H2O <=> Thioredoxin + UDP (R02018, EC 1.17.4.1). Catalysed by ribonucleoside-diphosphate reductase alpha chain: BHS01_05275; ribonucleoside-diphosphate reductase beta chain: BHS01_05270.
8. dUDP => dUTP. ATP + dUDP <=> ADP + dUTP (R02331, EC 2.7.4.6). Catalysed by nucleoside-diphosphate kinase: BHS01_04550.

[Further reactions]
* Adenosine => Inosine. Adenosine + H2O <=> Inosine + Ammonia (R01560, EC 3.5.4.4). Catalysed by adenosine deaminase: BHS01_02755.
* Inosine <=> Hypoxanthine. Inosine + Orthophosphate <=> Hypoxanthine + alpha-D-Ribose 1-phosphate (R01863, EC 2.4.2.1). Catalysed by purine-nucleoside phosphorylase: BHS01_04240.
* Guanosine <=> Guanine. Guanosine + Orthophosphate <=> Guanine + alpha-D-Ribose 1-phosphate (R02147, EC 2.4.2.1). Catalysed by purine-nucleoside phosphorylase: BHS01_04240.
* D-Ribose 5-phosphate => 5-Phospho-alpha-D-ribose 1-diphosphate. ATP + D-Ribose 5-phosphate <=> AMP + 5-Phospho-alpha-D-ribose 1-diphosphate (R01049, EC 2.7.6.1). Catalysed by ribose-phosphate pyrophosphokinase: BHS01_08345, BHS01_03425.
* 1-(5'-Phosphoribosyl)-5-amino-4-imidazolecarboxamide <=> 5-Amino-4-imidazolecarboxyamide. 1-(5'-Phosphoribosyl)-5-amino-4-imidazolecarboxamide + Diphosphate <=> 5-Amino-4-imidazolecarboxyamide + 5-Phospho-alpha-D-ribose 1-diphosphate (R04378, EC 2.4.2.7). Catalysed by adenine phosphoribosyltransferase: BHS01_02535.
* Hypoxanthine => IMP. IMP + Diphosphate <=> Hypoxanthine + 5-Phospho-alpha-D-ribose 1-diphosphate (R01132, EC 2.4.2.8). Catalysed by hypoxanthine phosphoribosyltransferase: BHS01_11035.
* Adenine <=> Deoxyadenosine. Deoxyadenosine + Orthophosphate <=> Adenine + 2-Deoxy-D-ribose 1-phosphate (R02557, EC 2.4.2.1). Catalysed by purine-nucleoside phosphorylase: BHS01_04240.
* dAMP <=> dADP. ATP + dAMP <=> ADP + dADP (R01547, EC 2.7.4.3). Catalysed by adenylate kinase: BHS01_01245.
* Deoxyadenosine => Deoxyinosine. Deoxyadenosine + H2O <=> Deoxyinosine + Ammonia (R02556, EC 3.5.4.4). Catalysed by adenosine deaminase: BHS01_02755.
* Deoxyinosine <=> Hypoxanthine. Deoxyinosine + Orthophosphate <=> Hypoxanthine + 2-Deoxy-D-ribose 1-phosphate (R02748, EC 2.4.2.1). Catalysed by purine-nucleoside phosphorylase: BHS01_04240.
* AMP <=> Adenine. AMP + Diphosphate <=> Adenine + 5-Phospho-alpha-D-ribose 1-diphosphate (R00190, EC 2.4.2.7). Catalysed by adenine phosphoribosyltransferase: BHS01_02535.
* Adenosine <=> Adenine. Adenosine + Orthophosphate <=> Adenine + alpha-D-Ribose 1-phosphate (R01561, EC 2.4.2.1). Catalysed by purine-nucleoside phosphorylase: BHS01_04240.
* Xanthine => Xanthosine 5'-phosphate. Xanthosine 5'-phosphate + Diphosphate <=> Xanthine + 5-Phospho-alpha-D-ribose 1-diphosphate (R02142, EC 2.4.2.22, 2.4.2.8). Catalysed by hypoxanthine phosphoribosyltransferase: BHS01_11035; xanthine phosphoribosyltransferase: BHS01_02920.
* Xanthosine <=> Xanthine. Xanthosine + Orthophosphate <=> Xanthine + alpha-D-Ribose 1-phosphate (R02297, EC 2.4.2.1). Catalysed by purine-nucleoside phosphorylase: BHS01_04240.
* Carbamoyl phosphate => HCO3- + Ammonia. ATP + Ammonia + HCO3- <=> ADP + Carbamoyl phosphate + H2O (R00150, EC 2.7.2.2). Catalysed by carbamate kinase: BHS01_10000.
* ATP => dATP. ATP + Formate <=> dATP + CO2 + H2O (R11634, EC 1.1.98.6). Catalysed by ribonucleoside-triphosphate reductase (formate): BHS01_00735.
* GMP => IMP. IMP + Ammonia + NADP+ <=> GMP + NADPH + H+ (R01134, EC 1.7.1.7). Catalysed by GMP reductase: BHS01_06025.
* Guanine => GMP. GMP + Diphosphate <=> Guanine + 5-Phospho-alpha-D-ribose 1-diphosphate (R01229, EC 2.4.2.22, 2.4.2.8). Catalysed by hypoxanthine phosphoribosyltransferase: BHS01_11035; xanthine phosphoribosyltransferase: BHS01_02920.
* dGMP <=> dGDP. ATP + dGMP <=> ADP + dGDP (R02090, EC 2.7.4.8). Catalysed by guanylate kinase: BHS01_02390.
* N6-Succino-2-amino-2'-deoxyadenylate => dZMP. N6-Succino-2-amino-2'-deoxyadenylate <=> dZMP + Fumarate (R12851, EC 4.3.2.2). Catalysed by adenylosuccinate lyase: BHS01_03950.
* dZMP => dZDP. dZMP + ATP <=> dZDP + ADP (R12852, EC 2.7.4.8). Catalysed by guanylate kinase: BHS01_02390.
* dZDP => dZTP. dZDP + ATP <=> dZTP + ADP (R12853, EC 2.7.4.6). Catalysed by nucleoside-diphosphate kinase: BHS01_04550.
* Deoxyguanosine <=> Guanine. Deoxyguanosine + Orthophosphate <=> Guanine + 2-Deoxy-D-ribose 1-phosphate (R01969, EC 2.4.2.1). Catalysed by purine-nucleoside phosphorylase: BHS01_04240.
* GTP => Guanosine 3'-diphosphate 5'-triphosphate. ATP + GTP <=> AMP + Guanosine 3'-diphosphate 5'-triphosphate (R00429, EC 2.7.6.5). Catalysed by GTP diphosphokinase / guanosine-3',5'-bis(diphosphate) 3'-diphosphatase: BHS01_00415; GTP pyrophosphokinase: BHS01_08805.
* Guanosine 3',5'-bis(diphosphate) <=> GDP. Guanosine 3',5'-bis(diphosphate) + H2O <=> GDP + Diphosphate (R00336, EC 3.1.7.2). Catalysed by GTP diphosphokinase / guanosine-3',5'-bis(diphosphate) 3'-diphosphatase: BHS01_00415.
* GTP => dGTP. GTP + Formate <=> dGTP + CO2 + H2O (R11633, EC 1.1.98.6). Catalysed by ribonucleoside-triphosphate reductase (formate): BHS01_00735.
* IDP <=> ITP. ATP + IDP <=> ADP + ITP (R00722, EC 2.7.4.6). Catalysed by nucleoside-diphosphate kinase: BHS01_04550.
* ADP-ribose => D-Ribose 5-phosphate. ADP-ribose + H2O <=> AMP + D-Ribose 5-phosphate (R01054, EC 3.6.1.13, 3.6.1.-). Catalysed by ADP-ribose diphosphatase: BHS01_09725.
* alpha-D-Ribose 1-phosphate <=> D-Ribose 5-phosphate (R01057, EC 5.4.2.2, 5.4.2.7). Catalysed by phosphoglucomutase: BHS01_08465; phosphopentomutase: BHS01_04235.
* dIDP <=> dITP. ATP + dIDP <=> ADP + dITP (R03530, EC 2.7.4.6). Catalysed by nucleoside-diphosphate kinase: BHS01_04550.
* 2',3'-Cyclic AMP => 3'-AMP. 2',3'-Cyclic AMP + H2O <=> 3'-AMP (R03537, EC 3.1.4.16). Catalysed by 2',3'-cyclic-nucleotide 2'-phosphodiesterase / 3'-nucleotidase: BHS01_09000.
* 3'-AMP => Adenosine. 3'-AMP + H2O <=> Adenosine + Orthophosphate (R01562, EC 3.1.3.6). Catalysed by 2',3'-cyclic-nucleotide 2'-phosphodiesterase / 3'-nucleotidase: BHS01_09000.
* 2',3'-Cyclic GMP => Guanosine 3'-phosphate. 2',3'-Cyclic GMP + H2O <=> Guanosine 3'-phosphate (R05135, EC 3.1.4.16). Catalysed by 2',3'-cyclic-nucleotide 2'-phosphodiesterase / 3'-nucleotidase: BHS01_09000.
* Guanosine 3'-phosphate => Guanosine. Guanosine 3'-phosphate + H2O <=> Guanosine + Orthophosphate (R02148, EC 3.1.3.6). Catalysed by 2',3'-cyclic-nucleotide 2'-phosphodiesterase / 3'-nucleotidase: BHS01_09000.

[Modules complete in this genome]
* De novo purine biosynthesis, PRPP + glutamine => IMP (M00048)
* Adenine ribonucleotide biosynthesis, IMP => ADP,ATP (M00049)
* Guanine ribonucleotide biosynthesis, IMP => GDP,GTP (M00050)
* Deoxyribonucleotide biosynthesis, ADP/GDP/CDP/UDP => dATP/dGTP/dCTP/dUTP (M00053)
* PRPP biosynthesis, ribose-5P => PRPP (M00005)
